Photosynthesis > calvin cycle > ribulose-1,5-bisphosphat carboxylase/oxygenase (RuBisCo) activity > RuBisCo assembly > assembly factor (RbcX)
Lotus japonicus, MapMan bin assignment (MapMan store resource 543)

Identifier: 1.2.1.2.4
Parent bin: Photosynthesis > calvin cycle > ribulose-1,5-bisphosphat carboxylase/oxygenase (RuBisCo) activity > RuBisCo assembly

Genes assigned to this bin (2):
- lotjagi6g1v0135300
- lotjagi6g1v0290200
